A KEGG organism pathway
Organism: Tetrahymena thermophila (Eukaryotes > Protists > Alveolates > Ciliates)
The steps and any description are KEGG's general ones. This genome's genes are matched to them by orthology.

Reaction sequence 1
1) UMP <=> UDP. ATP + UMP <=> ADP + UDP (R00158, EC 2.7.4.14). Catalysed by UMP-CMP kinase: TTHERM_00016460, TTHERM_00227210.
2) UDP <=> UTP. ATP + UDP <=> ADP + UTP (R00156, EC 2.7.4.6). Catalysed by nucleoside-diphosphate kinase: TTHERM_000160999, TTHERM_000372529, TTHERM_00266490, TTHERM_00346410; adenylate/nucleoside-diphosphate kinase: TTHERM_00148750.
3) UTP => CTP. ATP + UTP + Ammonia <=> ADP + Orthophosphate + CTP (R00571, EC 6.3.4.2). Catalysed by CTP synthase: TTHERM_00459390. Alternatively: ATP + UTP + L-Glutamine + H2O <=> ADP + Orthophosphate + CTP + L-Glutamate (R00573, EC 6.3.4.2). Catalysed by CTP synthase: TTHERM_00459390.
4) CTP <=> CDP. ATP + CDP <=> ADP + CTP (R00570, EC 2.7.4.6). Catalysed by nucleoside-diphosphate kinase: TTHERM_000160999, TTHERM_000372529, TTHERM_00266490, TTHERM_00346410; adenylate/nucleoside-diphosphate kinase: TTHERM_00148750.

Reaction sequence 2 (genes listed for only part of it)
1) UDP => dUDP. dUDP + Thioredoxin disulfide + H2O <=> Thioredoxin + UDP (R02018, EC 1.17.4.1). Catalysed by ribonucleoside-diphosphate reductase subunit M2: TTHERM_00242370.
2) dUDP <=> dUTP. ATP + dUDP <=> ADP + dUTP (R02331, EC 2.7.4.6). Catalysed by nucleoside-diphosphate kinase: TTHERM_000160999, TTHERM_000372529, TTHERM_00266490, TTHERM_00346410; adenylate/nucleoside-diphosphate kinase: TTHERM_00148750.
3) dUTP => dUMP. Reaction R02100. No gene is listed for this step.
4) dUMP => dTMP. dUMP + 5,10-Methylenetetrahydrofolate <=> Dihydrofolate + dTMP (R02101, EC 2.1.1.45). Catalysed by dihydrofolate reductase / thymidylate synthase: TTHERM_00312120.
5) dTMP => dTDP. ATP + dTMP <=> ADP + dTDP (R02094, EC 2.7.4.9). Catalysed by dTMP kinase: TTHERM_00263130.
6) dTDP <=> dTTP. ATP + dTDP <=> ADP + dTTP (R02093, EC 2.7.4.6). Catalysed by nucleoside-diphosphate kinase: TTHERM_000160999, TTHERM_000372529, TTHERM_00266490, TTHERM_00346410; adenylate/nucleoside-diphosphate kinase: TTHERM_00148750.

Reaction sequence 3
1) ADP => dADP. dADP + Thioredoxin disulfide + H2O <=> Thioredoxin + ADP (R02017, EC 1.17.4.1). Catalysed by ribonucleoside-diphosphate reductase subunit M2: TTHERM_00242370.
2) dADP => dATP. ATP + dADP <=> ADP + dATP (R01137, EC 2.7.4.6). Catalysed by nucleoside-diphosphate kinase: TTHERM_000160999, TTHERM_000372529, TTHERM_00266490, TTHERM_00346410; adenylate/nucleoside-diphosphate kinase: TTHERM_00148750.
3) New starting compound: GDP => dGDP. dGDP + Thioredoxin disulfide + H2O <=> GDP + Thioredoxin (R02019, EC 1.17.4.1). Catalysed by ribonucleoside-diphosphate reductase subunit M2: TTHERM_00242370.
4) dGDP => dGTP. ATP + dGDP <=> ADP + dGTP (R01857, EC 2.7.4.6). Catalysed by nucleoside-diphosphate kinase: TTHERM_000160999, TTHERM_000372529, TTHERM_00266490, TTHERM_00346410; adenylate/nucleoside-diphosphate kinase: TTHERM_00148750.
5) New starting compound: CDP => dCDP. dCDP + Thioredoxin disulfide + H2O <=> Thioredoxin + CDP (R02024, EC 1.17.4.1). Catalysed by ribonucleoside-diphosphate reductase subunit M2: TTHERM_00242370.
6) dCDP <=> dCTP. ATP + dCDP <=> ADP + dCTP (R02326, EC 2.7.4.6). Catalysed by nucleoside-diphosphate kinase: TTHERM_000160999, TTHERM_000372529, TTHERM_00266490, TTHERM_00346410; adenylate/nucleoside-diphosphate kinase: TTHERM_00148750.
7) New starting compound: UDP => dUDP. Reaction R02018 (TTHERM_00242370), as in step 1 of reaction sequence 2.
8) dUDP <=> dUTP. Reaction R02331 (TTHERM_000160999, TTHERM_000372529, TTHERM_00266490, TTHERM_00346410, TTHERM_00148750), as in step 2 of reaction sequence 2.

Further reactions
- Uracil <=> 5,6-Dihydrouracil. 5,6-Dihydrouracil + NADP+ <=> Uracil + NADPH + H+ (R00978, EC 1.3.1.2). Catalysed by dihydropyrimidine dehydrogenase (NADP+): TTHERM_01250100.
- Thymine <=> (R)-5,6-Dihydrothymine. (R)-5,6-Dihydrothymine + NADP+ <=> Thymine + NADPH + H+ (R01415, EC 1.3.1.2). Catalysed by dihydropyrimidine dehydrogenase (NADP+): TTHERM_01250100.
- (S)-Dihydroorotate <=> Orotate. (S)-Dihydroorotate + Quinone <=> Orotate + Hydroquinone (R01868, EC 1.3.5.2). Catalysed by dihydroorotate dehydrogenase: TTHERM_00695570.
- UMP => Uridine. UMP + H2O <=> Uridine + Orthophosphate (R00963, EC 3.1.3.5). Catalysed by 5'-nucleotidase: TTHERM_00077120, TTHERM_00105640, TTHERM_00149320.
- Uridine => UMP. ATP + Uridine <=> ADP + UMP (R00964, EC 2.7.1.48). Catalysed by uridine kinase: TTHERM_00716020, TTHERM_01205370.
- Uracil <=> Pseudouridine 5'-phosphate. Uracil + D-Ribose 5-phosphate <=> Pseudouridine 5'-phosphate + H2O (R01055, EC 4.2.1.70). Catalysed by pseudouridylate synthase: TTHERM_01344690.
- Uridine => UMP. UTP + Uridine <=> UDP + UMP (R00967). Catalysed by uridine kinase: TTHERM_00716020, TTHERM_01205370.
- Uridine => UMP. GTP + Uridine <=> GDP + UMP (R00968, EC 2.7.1.48). Catalysed by uridine kinase: TTHERM_00716020, TTHERM_01205370.
- Uridine => UMP. ITP + Uridine <=> IDP + UMP (R00970). Catalysed by uridine kinase: TTHERM_00716020, TTHERM_01205370.
- Uridine => UMP. dGTP + Uridine <=> dGDP + UMP (R01880). Catalysed by uridine kinase: TTHERM_00716020, TTHERM_01205370.
- Uridine => UMP. dTTP + Uridine <=> dTDP + UMP (R02097). Catalysed by uridine kinase: TTHERM_00716020, TTHERM_01205370.
- Uridine => UMP. dCTP + Uridine <=> dCDP + UMP (R02327). Catalysed by uridine kinase: TTHERM_00716020, TTHERM_01205370.
- Uridine => UMP. dUTP + Uridine <=> dUDP + UMP (R02332). Catalysed by uridine kinase: TTHERM_00716020, TTHERM_01205370.
- UDP => UMP. UDP + H2O <=> UMP + Orthophosphate (R00155, EC 3.6.1.5). Catalysed by apyrase: TTHERM_00129300, TTHERM_00684480, TTHERM_01256510.
- dUMP => dUDP. ATP + dUMP <=> ADP + dUDP (R02098, EC 2.7.4.9). Catalysed by dTMP kinase: TTHERM_00263130.
- dUMP => Deoxyuridine. dUMP + H2O <=> Deoxyuridine + Orthophosphate (R02102, EC 3.1.3.5, 3.1.3.89). Catalysed by 5'-nucleotidase: TTHERM_00077120, TTHERM_00105640, TTHERM_00149320; 5'-deoxynucleotidase: TTHERM_00474740.
- Deoxyuridine => dUMP. ATP + Deoxyuridine <=> ADP + dUMP (R02099, EC 2.7.1.21). Catalysed by thymidine kinase: TTHERM_00487030.
- Deoxyuridine <=> Uracil. Deoxyuridine + Orthophosphate <=> Uracil + 2-Deoxy-D-ribose 1-phosphate (R02484, EC 2.4.2.4). Catalysed by thymidine phosphorylase: TTHERM_00790780.
- dTMP => Thymidine. dTMP + H2O <=> Thymidine + Orthophosphate (R01569, EC 3.1.3.5, 3.1.3.89). Catalysed by 5'-nucleotidase: TTHERM_00077120, TTHERM_00105640, TTHERM_00149320; 5'-deoxynucleotidase: TTHERM_00474740.
- Thymidine => dTMP. ATP + Thymidine <=> ADP + dTMP (R01567, EC 2.7.1.21). Catalysed by thymidine kinase: TTHERM_00487030.
- Thymidine <=> Thymine + 2-Deoxy-D-ribose 1-phosphate. Thymidine + Orthophosphate <=> Thymine + 2-Deoxy-D-ribose 1-phosphate (R01570, EC 2.4.2.4). Catalysed by thymidine phosphorylase: TTHERM_00790780.
- dTDP => dTMP. dTDP + H2O <=> dTMP + Orthophosphate (R02092, EC 3.6.1.5). Catalysed by apyrase: TTHERM_00129300, TTHERM_00684480, TTHERM_01256510.
- dTTP => dTDP. dTTP + H2O <=> dTDP + Orthophosphate (R02095, EC 3.6.1.5). Catalysed by apyrase: TTHERM_00129300, TTHERM_00684480, TTHERM_01256510.
- UTP => UDP. UTP + H2O <=> UDP + Orthophosphate (R00159, EC 3.6.1.5). Catalysed by apyrase: TTHERM_00129300, TTHERM_00684480, TTHERM_01256510.
- Cytidine => CMP. ATP + Cytidine <=> ADP + CMP (R00513, EC 2.7.1.48). Catalysed by uridine kinase: TTHERM_00716020, TTHERM_01205370.
- CMP => Cytidine. CMP + H2O <=> Cytidine + Orthophosphate (R00511, EC 3.1.3.5, 3.1.3.91). Catalysed by 5'-nucleotidase: TTHERM_00077120, TTHERM_00105640, TTHERM_00149320; 7-methylguanosine nucleotidase: TTHERM_00144960.
- Cytidine => CMP. UTP + Cytidine <=> UDP + CMP (R00516). Catalysed by uridine kinase: TTHERM_00716020, TTHERM_01205370.
- CMP <=> CDP. ATP + CMP <=> ADP + CDP (R00512, EC 2.7.4.14). Catalysed by UMP-CMP kinase: TTHERM_00016460, TTHERM_00227210.
- CDP => CMP. CDP + H2O <=> CMP + Orthophosphate (R00514, EC 3.6.1.5). Catalysed by apyrase: TTHERM_00129300, TTHERM_00684480, TTHERM_01256510.
- dCTP => dCMP. dCTP + H2O <=> dCMP + Diphosphate (R01668, EC 3.6.1.12). Catalysed by dCTP diphosphatase: TTHERM_00522540.
- dCMP => dUMP. dCMP + H2O <=> dUMP + Ammonia (R01663, EC 3.5.4.12). Catalysed by dCMP deaminase: TTHERM_00498180.
- dCMP => Deoxycytidine. dCMP + H2O <=> Deoxycytidine + Orthophosphate (R01664, EC 3.1.3.5, 3.1.3.89). Catalysed by 5'-nucleotidase: TTHERM_00077120, TTHERM_00105640, TTHERM_00149320; 5'-deoxynucleotidase: TTHERM_00474740.
- dCMP <=> dCDP. ATP + dCMP <=> ADP + dCDP (R01665, EC 2.7.4.14). Catalysed by UMP-CMP kinase: TTHERM_00016460, TTHERM_00227210.
- 2'-Deoxy-5-hydroxymethylcytidine-5'-diphosphate => 2'-Deoxy-5-hydroxymethylcytidine-5'-triphosphate. 2'-Deoxy-5-hydroxymethylcytidine-5'-diphosphate + ATP <=> 2'-Deoxy-5-hydroxymethylcytidine-5'-triphosphate + ADP (R00139, EC 2.7.4.6). Catalysed by nucleoside-diphosphate kinase: TTHERM_000160999, TTHERM_000372529, TTHERM_00266490, TTHERM_00346410.
- Deoxycytidine => Deoxyuridine. Deoxycytidine + H2O <=> Deoxyuridine + Ammonia (R02485, EC 3.5.4.5). Catalysed by cytidine deaminase: TTHERM_00389850.
- Cytidine => CMP. GTP + Cytidine <=> GDP + CMP (R00517, EC 2.7.1.48). Catalysed by uridine kinase: TTHERM_00716020, TTHERM_01205370.
- Cytidine => CMP. dATP + Cytidine <=> dADP + CMP (R01548). Catalysed by uridine kinase: TTHERM_00716020, TTHERM_01205370.
- Cytidine => Uridine. Cytidine + H2O <=> Uridine + Ammonia (R01878, EC 3.5.4.5). Catalysed by cytidine deaminase: TTHERM_00389850.
- Cytidine => CMP. dGTP + Cytidine <=> dGDP + CMP (R02091). Catalysed by uridine kinase: TTHERM_00716020, TTHERM_01205370.
- Cytidine => CMP. dCTP + Cytidine <=> dCDP + CMP (R02371). Catalysed by uridine kinase: TTHERM_00716020, TTHERM_01205370.
- Cytidine => CMP. dUTP + Cytidine <=> dUDP + CMP (R02372). Catalysed by uridine kinase: TTHERM_00716020, TTHERM_01205370.
- CTP => CDP. CTP + H2O <=> CDP + Orthophosphate (R00569, EC 3.6.1.5). Catalysed by apyrase: TTHERM_00129300, TTHERM_00684480, TTHERM_01256510.

Compounds on the reference map, across all species
UDP; DNA; RNA; CMP; CTP; L-Glutamine; UTP; Urea; beta-Alanine; UMP; Uracil; CDP; 5-Phospho-alpha-D-ribose 1-diphosphate; Carbamoyl phosphate; Thymine; Thymidine; 3-Oxopropanoate; dCMP; Orotate; Uridine; (S)-Dihydroorotate; dTDP; dTMP; dUMP; Cytosine; Malonate; 5,6-Dihydrouracil; N-Carbamoyl-L-aspartate; dCTP; dTTP; dUTP; Cytidine; Deoxyuridine; 2-Deoxy-D-ribose 1-phosphate; dCDP; Barbiturate; Deoxycytidine; 3',5'-Cyclic CMP; 3-Hydroxypropanoate; Orotidine 5'-phosphate; Pseudouridine 5'-phosphate; (R)-3-Amino-2-methylpropanoate; dUDP; 3'-UMP; Carbamate; Pseudouridine; Methylmalonate; 2',3'-Cyclic CMP; 2',3'-Cyclic UMP; 5-Methylcytosine; 3-Ureidopropionate; 5-Hydroxymethyldeoxycytidylate; 5-Methylbarbiturate; 3'-CMP; P1,P4-Bis(5'-uridyl) tetraphosphate; 2'-Deoxy-5-hydroxymethylcytidine-5'-diphosphate; 2'-Deoxy-5-hydroxymethylcytidine-5'-triphosphate; 3-Oxo-3-ureidopropanoate; (Z)-3-Ureidoacrylate peracid; (Z)-3-Peroxyaminoacrylate; Aminoacrylate; Ureidoacrylate; 3-Oxo-3-ureidoisobutyrate; (R)-5,6-Dihydrothymine; (R)-3-Ureidoisobutyrate; 3',5'-Cyclic UMP

Name of this pathway: Pyrimidine metabolism - Tetrahymena thermophila
KEGG pathway tet00240
Class: Metabolism > Nucleotide metabolism

Modules complete in this genome
- Pyrimidine ribonucleotide biosynthesis, UMP => UDP/UTP,CDP/CTP (M00052)

Related pathways
- Pentose phosphate pathway; Arginine biosynthesis; Alanine, aspartate and glutamate metabolism; Valine, leucine and isoleucine degradation; beta-Alanine metabolism
